MapMan bin: Vesicle trafficking > post-Golgi trafficking > vesicle tethering > RAB-GTPase membrane association > RAB-GTPase geranylgeranyltransferase (RGT) complex > subunit alpha
Species: Calamus simplicifolius
Database: MapMan bin assignment (PLAZA 5.0)
Identifier: 22.3.4.4.1.1
Parent bin: Vesicle trafficking > post-Golgi trafficking > vesicle tethering > RAB-GTPase membrane association > RAB-GTPase geranylgeranyltransferase (RGT) complex

Genes assigned to this bin (2):
- CALSI_Maker00043018
- CALSI_Maker00046773
